Organism: Mus musculus
Category: Protein Pathway / Neurological Signaling; Cellular Response
Propagated by homology from PW064769

Description:
Nitric oxide (NO) is a neurotransmitter that synthesized from L-arginine with faciltation of nitric oxide synthase (NOS). Nitric oxide is essential and required in central nervous system (CNS) and peripheral nervous system (PNS). Nitric oxide has several important functions such as immune responses, blood flow regulation and modulation of neurotransmission. Nitric oxide also participates in controlling sleep, adjusting body temperature, neurosecretion as well as synaptic modulation and plasticity in CNS. While in PNS, nitric oxide participates in visceral smooth muscle relaxation as well as vasodilation mediation.

Proteins:
Nitric oxide synthase, brain (Nos1, Q9Z0J4); Protein kinase C alpha type (Prkca, P20444); Glutamate receptor ionotropic, NMDA 1 (Grin1, Q8CFS4); Glutamate receptor ionotropic, NMDA 2A (Grin2a, P35436); Disks large homolog 4 (Dlg4, Q91WJ1); Calmodulin-3 (Calm3, P0DP28); Serine/threonine-protein phosphatase 2B catalytic subunit alpha isoform (Ppp3ca, Q64135); cAMP-dependent protein kinase catalytic subunit beta (Prkacb, Q3UTH5)

Metabolites:
Calcium; Citrulline; L-Arginine; Nitric oxide

Steps:
1. Transport: Calcium [Extracellular Space] => Calcium [Cytoplasm]; transporter: Glutamate receptor ionotropic (Grin2a, Grin1)

Regulation:
Nitric-oxide synthase, brain (Nos1) activates (+) Serine/threonine-protein phosphatase 2B catalytic subunit alpha isoform (Ppp3ca)
Calmodulin activates (+) Nitric-oxide synthase, brain (Nos1)
Disks large homolog 4 (Dlg4) activates (+) Nitric-oxide synthase, brain (Nos1)
Citrulline activates (+) Nitric-oxide synthase, brain (Nos1)
Serine/threonine-protein phosphatase 2B catalytic subunit alpha isoform (Ppp3ca) activates (+) Nitric-oxide synthase, brain (Nos1)
PKA-PKC (Prkca, Prkacb) activates (+) Nitric-oxide synthase, brain (Nos1)
Nitric-oxide synthase, brain (Nos1) activates (+) Nitric oxide
Nitric-oxide synthase, brain (Nos1) activates (+) L-Arginine

References:
PMID 1532151, PMID 19468303, PMID 15489334, PMID 1374164, PMID 7816096, PMID 8987814, PMID 9853749, PMID 7686743, PMID 8626668

Pathway: Nitric Oxide Signaling Pathway (SMP0108159, PW109200)